7,8-dihydroneopterin triphosphate biosynthesis in Providencia stuartii

Class: Cofactor biosynthesis. Proteins placed by automatic annotation (unreviewed entries).

Sub-pathway: 7,8-dihydroneopterin triphosphate from GTP
Step 1 of 1: GTP cyclohydrolase I (EC 3.5.4.16). Genes: folE (A3Q29_01395, A0A1S1HVK8)
  GTP + H2O = 7,8-dihydroneopterin 3'-triphosphate + formate + H(+) [RHEA:17473]
